Organism: Mus musculus

Inferred computationally, by protein orthology, from the curated human pathway; names of forms and residue numbers follow that pathway's proteins.

Steps, following the curated links (steps without a link are placed after those that make their inputs):

Reaction 1: Vamp And trans-Golgi Network AP-1 Binding Coupled With Cargo Capture On Lysosome Vesicle Destined Golgi Membrane
Equation: Vamp [Golgi membrane] + Lysosome Destined Cargo [Golgi membrane] + Arf1-GTP [Golgi membrane] + Lysosome Destined Cargo [Golgi lumen] + Arrb1 [cytosol] + AP-1 Complex [cytosol] -> Lysosome Destined Cargo:AP-1:Arf1-GTP:beta-Arrestin-1:Vamp Complex [Golgi membrane]
Where:
  Vamp = any of VAMP2, VAMP8
  Lysosome Destined Cargo = any of M6PR, Bloc1s1
  Arf1-GTP = complex of ARF1, GTP
  AP-1 Complex = complex of AP-1 mu, AP-1 sigma, AP1B1, AP1G1
  AP-1 mu = any of AP1M1, AP1M2
  AP-1 sigma = any of AP1S1, AP1S2, AP1S3
  Lysosome Destined Cargo:AP-1:Arf1-GTP:beta-Arrestin-1:Vamp Complex = complex of Vamp, Lysosome Destined Cargo, Arf1-GTP, Lysosome Destined Cargo, ARRB1, AP-1 Complex
References, PMID: 11994746, 17116749, 11694590
Follows, from another pathway: trans-Golgi Network Coat Activation
Leads to: step 2

Reaction 2: trans-Golgi Network Lysosome Vesicle Destined Membrane Coat Assembly
Equation: 52 Lysosome Destined Cargo:AP-1:Arf1-GTP:beta-Arrestin-1:Vamp Complex [Golgi membrane] + DNM2 [cytosol] + 48 Clathrin Triskelion [cytosol] + SH3GL2 [cytosol] -> 52 Arf1-GDP [cytosol] + Lysosome Destined Cargo:AP-1:Beta-arrestin:Vamp:Clathrin Triskelion:Dynamin:Endophilin Complex [Golgi membrane] + 52 Pi [cytosol]
Where:
  Clathrin Triskelion = complex of 3 CLTC-1, 3 Clta
  Arf1-GDP = complex of ARF1, GDP
  Lysosome Destined Cargo:AP-1:Beta-arrestin:Vamp:Clathrin Triskelion:Dynamin:Endophilin Complex = complex of SH3GL2, 52 Lysosome Destined Cargo:AP-1:beta-Arrestin-1:Vamp Complex, 48 Clathrin Triskelion, DNM2
  Lysosome Destined Cargo:AP-1:beta-Arrestin-1:Vamp Complex = complex of Vamp, Lysosome Destined Cargo, Lysosome Destined Cargo, ARRB1, AP-1 Complex
References, PMID: 11994746, 10394364
Leads to: step 3

Reaction 3: trans-Golgi Network Lysosomal Vesicle Scission
Equation: Lysosome Destined Cargo:AP-1:Beta-arrestin:Vamp:Clathrin Triskelion:Dynamin:Endophilin Complex [Golgi membrane] + GTP [cytosol] -> DNM2 [cytosol] + GDP [cytosol] + SH3GL2 [cytosol] + Lysosome Cargo:AP-1:Beta-arrestin:Clathrin Triskelion:Vamp Complex [lysosomal membrane] + Pi [cytosol]
Enzyme or catalyst: Lysosome Destined Cargo:AP-1:Beta-arrestin:Vamp:Clathrin Triskelion:Dynamin:Endophilin Complex [Golgi membrane], GTPase activity (active unit: DNM2) (EC 3.6.5.-)
Where:
  Lysosome Cargo:AP-1:Beta-arrestin:Clathrin Triskelion:Vamp Complex = complex of 52 Lysosome Cargo, 52 Vamp, 52 Lysosome Cargo, 48 Clathrin Triskelion, 52 ARRB1, 52 AP-1 Complex
  Lysosome Cargo = any of M6PR, Bloc1s1
References, PMID: 8670264, 11994746, 11604418
Leads to: step 4

Reaction 4: trans-Golgi Network Derived Lysosomal Vesicle Uncoating
Equation: HSC70:Auxillin Complex [cytosol] + ATP [cytosol] + Lysosome Cargo:AP-1:Beta-arrestin:Clathrin Triskelion:Vamp Complex [lysosomal membrane] -> 52 Lysosome Cargo [lysosomal membrane] + 52 Lysosome Cargo [lysosomal lumen] + 52 Vamp [lysosomal membrane] + HSC70:Auxillin Complex [cytosol] + ADP [cytosol] + 48 Clathrin Triskelion [cytosol] + 52 Arrb1 [cytosol] + Pi [cytosol] + 52 AP-1 Complex [cytosol]
Where:
  HSC70:Auxillin Complex = complex of DNAJC6, HSPA8
References, PMID: 11994746, 16155256, 17116749, 8524399, 8374173

Reaction 5: AP4 binds APP
Equation: AP4 + APP(18-770) (App) -> AP4:APP
Takes place in: trans-Golgi network membrane
Where:
  AP4 = complex of AP4M1, AP4B1, AP4E1, AP4S1
  AP4:APP = complex of AP4, APP(18-770) (App)
References, PMID: 21620353, 19559397, 11139587, 20230749, 10436028

Reaction 6: AP4 transports APP from trans-Golgi network to endosome lumen
Equation: AP4:APP [trans-Golgi network membrane] -> AP4:APP [endosome lumen]
Enzyme or catalyst: AP4:APP [trans-Golgi network membrane], transmembrane protein transporter activity (active unit: AP4M1)
References, PMID: 20230749

Reaction 7: CLAT:AP1:CLVS bind PI(3,5)P2
Equation: PI(3,5)P2 [lysosomal membrane] + CLAT:AP1:CLVS [trans-Golgi network membrane] -> CLAT:AP1:CLVS:PI(3,5)P2 [clathrin-coated endocytic vesicle]
Where:
  PI(3,5)P2 = 1-phosphatidyl-1D-myo-inositol 3,5-bisphosphate(5-)
  CLAT:AP1:CLVS = complex of CLVS1,2, 3xCLTC:3(CLTA,B), AP-1 Complex
  CLVS1,2 = any of CLVS1, CLVS2
  3xCLTC:3(CLTA,B) = complex of 3 CLTA,B, 3 CLTC-1
  CLTA,B = any of Clta, CLTB
  CLAT:AP1:CLVS:PI(3,5)P2 = complex of PI(3,5)P2, CLAT:AP1:CLVS
References, PMID: 19651769

Reaction 8: AP1G2 binds HGS and CHMP2A
Equation: CHMP2A [cytosol] + AP1G2 [Golgi membrane] + HGS [cytosol] -> AP1G2:HGS:CHMP2A [Golgi membrane]
Where:
  AP1G2:HGS:CHMP2A = complex of CHMP2A, AP1G2, HGS
References, PMID: 9733768, 11333915, 16867982, 20708039

Participating genes (34): Ap1b1, Ap1g1, Ap1g2, Ap1m1, Ap1m2, Ap1s1, Ap1s2, Ap1s3, Ap4b1, Ap4e1, Ap4m1, Ap4s1, App, Arf1, Arrb1, Bloc1s1, Chmp2a, Clta, Cltb, Cltc, Clvs1, Clvs2, Ctsz, Dnajc6, Dnase2a, Dnm2, Gns, Hgs, Hspa8, M6pr, Sh3gl2, Txndc5, Vamp2, Vamp8

Pathway: Lysosome Vesicle Biogenesis
Reactome R-MMU-432720

Part of: trans-Golgi Network Vesicle Budding